Organism: Danio rerio

Ligands in cell-cell communication lists:
rnasel3 (Ribonuclease-like 3): listed by ConnectomeDB2025; inferred from the human pair; PMID 29100074
sema4ab: listed by ConnectomeDB2025; inferred from the human pair; PMID 20043131, 22442441, 29981480
sema4ba: listed by ConnectomeDB2025; inferred from the human pair; PMID 38781210
sema4c: listed by ConnectomeDB2025; inferred from the human pair; PMID 21122816
sema4d: listed by ConnectomeDB2025; inferred from the human pair; PMID 15330859
sema4ga: listed by ConnectomeDB2025; inferred from the human pair; PMID 21122816

Receptor: plxnb2a.1